Organism: Tahibacter aquaticus. Proteins placed by automatic annotation (unreviewed entries).

Member: anhydro-N-acetylmuramic acid kinase (EC 2.7.1.170). Genes: anmK (DFR29_13514, A0A4R6YGC4)
  1,6-anhydro-N-acetyl-beta-muramate + ATP + H2O = N-acetyl-D-muramate 6-phosphate + ADP + H(+) [RHEA:24952]
Member: UDP-N-acetylmuramate L-alanyl-gamma-D-glutamyl-meso-2,6-diaminoheptanedioate ligase (EC 6.3.2.45). Genes: mpl (DFR29_11313, A0A4R6YR54)
  UDP-N-acetyl-alpha-D-muramate + L-alanyl-gamma-D-glutamyl-meso-2,6-diaminopimelate + ATP = UDP-N-acetyl-alpha-D-muramoyl-L-alanyl-gamma-D-glutamyl-meso-2,6-diaminopimelate + ADP + phosphate + H(+) [RHEA:29563]
Other members. Genes: nagZ (DFR29_11699, A0A4R6YP20)

Pathway: peptidoglycan recycling (cell wall biogenesis) in Tahibacter aquaticus.
